Coenzyme A biosynthesis in Kitasatospora viridis

Class: Cofactor biosynthesis. Proteins placed by automatic annotation (unreviewed entries).

Sub-pathway: CoA from (R)-pantothenate
Step 1 of 5: pantothenate kinase (EC 2.7.1.33). Genes: coaX (FHX73_113161, A0A561UIV9), coaA (FHX73_113349, A0A561UJF2)
  (R)-pantothenate + ATP = (R)-4'-phosphopantothenate + ADP + H(+) [RHEA:16373]
Step 3 of 5: phosphopantothenoylcysteine decarboxylase (EC 4.1.1.36); phosphopantothenate--cysteine ligase (CTP) (EC 6.3.2.5). Genes: coaBC (FHX73_1194, A0A561UAD4)
  N-[(R)-4-phosphopantothenoyl]-L-cysteine + H(+) = (R)-4'-phosphopantetheine + CO2 [RHEA:16793]
  (R)-4'-phosphopantothenate + L-cysteine + CTP = N-[(R)-4-phosphopantothenoyl]-L-cysteine + CMP + diphosphate + H(+) [RHEA:19397]
Step 4 of 5: pantetheine-phosphate adenylyltransferase (EC 2.7.7.3). Genes: coaD (FHX73_111553, A0A561UEJ4)
  (R)-4'-phosphopantetheine + ATP + H(+) = 3'-dephospho-CoA + diphosphate [RHEA:19801]
Step 5 of 5: dephospho-CoA kinase (EC 2.7.1.24). Genes: coaE (FHX73_114439, A0A561UMH5)
  3'-dephospho-CoA + ATP = ADP + CoA + H(+) [RHEA:18245]
